Histidine metabolism in Amycolatopsis methanolica 239
Subsystem of EMBL GEMs Amycolatopsis methanolica 239, a genome-scale metabolic model of Amycolatopsis methanolica 239. It holds 16 reactions and 19 genes.
The model file names no subsystems; reactions are grouped by the subsystem or pathway that their identifiers have in BiGG, VMH, KEGG or MetaCyc, so a group may be only a fragment of its pathway.

reaction | equation | compartment | EC | gene rule | PMID
Allantoate amidinohydrolase  reversible | Allantoate + H2O <-> (-)-Ureidoglycolate + Urea | cytosol | 3.5.3.4 | WP_017987561.1 | -
Phosphoribosylpyrophosphate synthetase | ATP + Alpha-D-Ribose 5-phosphate <-> AMP + H+ + 5-Phospho-alpha-D-ribose 1-diphosphate | cytosol | 2.7.6.1 | WP_017983559.1 or WP_017984896.1 | -
ATP phosphoribosyltransferase | ATP + 5-Phospho-alpha-D-ribose 1-diphosphate -> Diphosphate + 1-(5-Phosphoribosyl)-ATP | cytosol | 2.4.2.17 | WP_017982483.1 | -
Phosphoribosyl-ATP pyrophosphatase | H2O + 1-(5-Phosphoribosyl)-ATP -> H+ + Diphosphate + 1-(5-Phosphoribosyl)-AMP | cytosol | 3.6.1.31 | WP_017982484.1 | -
Phosphoribosyl-AMP cyclohydrolase | H2O + 1-(5-Phosphoribosyl)-AMP -> 1-(5-Phosphoribosyl)-5-[(5-phosphoribosylamino)methylideneamino]imidazole-4-carboxamide | cytosol | 3.5.4.19 | WP_017984011.1 | -
1-(5-phosphoribosyl)-5-[(5-phosphoribosylamino)methylideneamino)imidazole-4-carboxamide isomerase | 1-(5-Phosphoribosyl)-5-[(5-phosphoribosylamino)methylideneamino]imidazole-4-carboxamide <-> 5-[(5-phospho-1-deoxyribulos-1-ylamino)methylideneamino]-1-(5-phosphoribosyl)imidazole-4-carboxamide | cytosol | 5.3.1.16 | WP_017984015.1 | -
Imidazole-glycerol-3-phosphate synthase | L-Glutamine + 5-[(5-phospho-1-deoxyribulos-1-ylamino)methylideneamino]-1-(5-phosphoribosyl)imidazole-4-carboxamide -> 5-Amino-1-(5-Phospho-D-ribosyl)imidazole-4-carboxamide + D-erythro-1-(Imidazol-4-yl)glycerol 3-phosphate + L-Glutamate + H+ | cytosol | 4.1.3.- | WP_026153356.1 | -
Imidazoleglycerol-phosphate dehydratase | D-erythro-1-(Imidazol-4-yl)glycerol 3-phosphate -> H2O + 3-(Imidazol-4-yl)-2-oxopropyl phosphate | cytosol | 4.2.1.19 | WP_017984025.1 | -
Histidinol-phosphate transaminase | L-Glutamate + 3-(Imidazol-4-yl)-2-oxopropyl phosphate -> 2-Oxoglutarate + L-Histidinol phosphate | cytosol | 2.6.1.9 | WP_017984026.1 or WP_017984386.1 or WP_017986244.1 | -
Histidinol-phosphatase | H2O + L-Histidinol phosphate -> L-Histidinol + Phosphate | cytosol | 3.1.3.15 | WP_017981887.1 or WP_017986854.1 | -
Histidinol dehydrogenase | H2O + L-Histidinol + 2 Nicotinamide adenine dinucleotide -> 3 H+ + L-Histidine + 2 Nicotinamide adenine dinucleotide - reduced | cytosol | 1.1.1.23 | WP_017984027.1 | -
Histidase r | L-Histidine -> Ammonium + Urocanate | cytosol | 4.3.1.3 | WP_017987110.1 | -
Urocanase | H2O + Urocanate -> 4-Imidazolone-5-propanoate | cytosol | 4.2.1.49 | WP_017987111.1 | -
Imidazolonepropionase | H2O + 4-Imidazolone-5-propanoate -> H+ + N-Formimidoyl-L-glutamate | cytosol | 3.5.2.7 | WP_017987114.1 | -
FORGLUIH | 2 H+ + H2O + N-Formimidoyl-L-glutamate -> Ammonia + N-Formyl-L-glutamate | cytosol | 3.5.3.13 | WP_017987113.1 | -
N-Formyl-L-glutamate amidohydrolase | H2O + N-Formyl-L-glutamate -> Formate + L-Glutamate + 2 H+ | cytosol | 3.5.1.68 | - | -

Genes: WP_017987561.1, WP_017982483.1, WP_017987113.1, WP_017987110.1, WP_017984027.1, WP_017981887.1, WP_017986854.1, WP_017984026.1, WP_017984386.1, WP_017986244.1, WP_026153356.1, WP_017984025.1, WP_017987114.1, WP_017984011.1, WP_017982484.1, WP_017984015.1, WP_017983559.1, WP_017984896.1, WP_017987111.1